Pathway: Toluene degradation - Yersinia hibernica CFS1934
KEGG pathway yhi00623
Organism: Yersinia hibernica CFS1934 (Prokaryotes > Bacteria > Enterobacteria > Yersinia)
The steps and any description are KEGG's general ones. This genome's genes are matched to them by orthology.
Class: Metabolism > Xenobiotics biodegradation and metabolism

[Reactions]
- 3-Chloro-2-methyldienelactone => 3-Chloro-2-methylmaleylacetate. 3-Chloro-2-methyldienelactone + H2O <=> 3-Chloro-2-methylmaleylacetate (R09220, EC 3.1.1.45). Catalysed by carboxymethylenebutenolidase: D5F51_01335.
- 2-Chloro-5-methyl-cis-dienelactone => 2-Chloro-5-methylmaleylacetate. 2-Chloro-5-methyl-cis-dienelactone + H2O <=> 2-Chloro-5-methylmaleylacetate (R09222, EC 3.1.1.45). Catalysed by carboxymethylenebutenolidase: D5F51_01335.
